MapMan bin: Carbohydrate metabolism > fermentation > acetic acid biosynthesis
Species: Oryza brachyantha
Database: MapMan bin assignment (PLAZA 5.0)
Identifier: 3.11.1
Parent bin: Carbohydrate metabolism > fermentation
Child terms with annotated genes: Carbohydrate metabolism > fermentation > acetic acid biosynthesis > pyruvate decarboxylase (PDC) (3); Carbohydrate metabolism > fermentation > acetic acid biosynthesis > alcohol dehydrogenase (ADH) (2); Carbohydrate metabolism > fermentation > acetic acid biosynthesis > aldehyde dehydrogenase (ALDH2B) (2)

Carbohydrate metabolism > fermentation > acetic acid biosynthesis > pyruvate decarboxylase (PDC) (3):
- OB01G13810
- OB03G23620
- OB05G27370

Carbohydrate metabolism > fermentation > acetic acid biosynthesis > alcohol dehydrogenase (ADH) (2):
LOC102720369, OB11G15070

Carbohydrate metabolism > fermentation > acetic acid biosynthesis > aldehyde dehydrogenase (ALDH2B) (2):
- LOC102704156 (aldehyde dehydrogenase family 2 member B7, mitochondrial-like)
- OB02G38210
